L-tryptophan biosynthesis in Thermothielavioides terrestris NRRL 8126

Class: Amino-acid biosynthesis. Proteins placed by automatic annotation (unreviewed entries).

Sub-pathway: L-tryptophan from chorismate
Step 4 of 5: indole-3-glycerol-phosphate synthase (EC 4.1.1.48); phosphoribosylanthranilate isomerase (EC 5.3.1.24); anthranilate synthase (EC 4.1.3.27). Genes: THITE_2120278 (G2RA33)
  1-(2-carboxyphenylamino)-1-deoxy-D-ribulose 5-phosphate + H(+) = (1S,2R)-1-C-(indol-3-yl)glycerol 3-phosphate + CO2 + H2O [RHEA:23476]
  N-(5-phospho-beta-D-ribosyl)anthranilate = 1-(2-carboxyphenylamino)-1-deoxy-D-ribulose 5-phosphate [RHEA:21540]
  chorismate + L-glutamine = anthranilate + pyruvate + L-glutamate + H(+) [RHEA:21732]
Step 5 of 5: tryptophan synthase (EC 4.2.1.20). Genes: THITE_2124795 (G2RGS5)
  (1S,2R)-1-C-(indol-3-yl)glycerol 3-phosphate + L-serine = D-glyceraldehyde 3-phosphate + L-tryptophan + H2O [RHEA:10532]
